L-threonine biosynthesis in Halorubrum kocurii JCM 14978

Class: Amino-acid biosynthesis. Proteins placed by automatic annotation (unreviewed entries).

Sub-pathway: L-threonine from L-aspartate
Step 1 of 5: aspartate kinase (EC 2.7.2.4). Genes: C468_02095 (M0PER4)
  L-aspartate + ATP = 4-phospho-L-aspartate + ADP [RHEA:23776]
Step 4 of 5: homoserine kinase (EC 2.7.1.39). Genes: thrB (C468_04319, M0PC74)
  L-homoserine + ATP = O-phospho-L-homoserine + ADP + H(+) [RHEA:13985]

Not placed at a step:
Other members. Genes: C468_10156 (M0NZD1), C468_02230 (M0PDW1)
